AGORA2 Micrococcus luteus RIT304: Valine, leucine, and isoleucine metabolism
Organism: Micrococcus luteus RIT304
38 reactions and 34 genes.
Reactions are grouped by the subsystem they have in other AGORA2 strains.

1. (R)-2,3-Dihydroxy-3-methylpentanoate:NADP+ oxidoreductase, EC 1.1.1.86
   (R)-2,3-Dihydroxy-3-methylpentanoate + Nicotinamide adenine dinucleotide phosphate ⇌ (R)-3-Hydroxy-3-methyl-2-oxopentanoate + proton + Nicotinamide adenine dinucleotide phosphate - reduced  (cytoplasm)
   Genes: Micrococcus_luteus_RIT304__.RAST.CDS.957
   MetaNetX MNXR83171

2. (S)-2-Aceto-2-hydroxybutanoate isomerase, EC 1.1.1.86, 5.4.99.3
   (S)-2-Aceto-2-hydroxybutanoate ⇌ (R)-3-Hydroxy-3-methyl-2-oxopentanoate  (cytoplasm)
   Genes: Micrococcus_luteus_RIT304__.RAST.CDS.957
   MetaNetX MNXR76597

3. (S)-2-methylbutanoyl-CoA:enzyme N6-(dihydrolipoyl)lysine S-(2-methylbutanoyl)transferase, EC 2.3.1.168
   2-methylbutanoyl-CoA(4-) + dihydrolipoamide ⇌ S-(2-Methylbutanoyl)-dihydrolipoamide + Coenzyme A  (cytoplasm)
   Genes: Micrococcus_luteus_RIT304__.RAST.CDS.989 or Micrococcus_luteus_RIT304__.RAST.CDS.266 or Micrococcus_luteus_RIT304__.RAST.CDS.1466
   MetaNetX MNXR80058

4. 3-methylbutanoyl-CoA:enzyme N6-(dihydrolipoyl)lysine, EC 2.3.1.168
   dihydrolipoamide + Isovaleryl-CoA ⇌ S-(2-Methylbutanoyl)-dihydrolipoamide + Coenzyme A  (cytoplasm)
   Genes: Micrococcus_luteus_RIT304__.RAST.CDS.989 or Micrococcus_luteus_RIT304__.RAST.CDS.266 or Micrococcus_luteus_RIT304__.RAST.CDS.1466
   MetaNetX MNXR80105

5. LPAMMBT2, EC 1.2.4.4
   2-Methyl-1-hydroxybutyl-TPP + lipoamide ⇌ S-(2-Methylbutanoyl)-dihydrolipoamide + Thiamine diphosphate  (cytoplasm)
   Genes: Micrococcus_luteus_RIT304__.RAST.CDS.1468 and Micrococcus_luteus_RIT304__.RAST.CDS.1467
   MetaNetX MNXR80309

6. Branched-chain alpha-keto acid dehydrogenase, E1 component, beta subunit (EC 1.2.4.4)
   3-methyl-2-oxobutanoate + proton + Thiamine diphosphate → 2-Methyl-1-hydroxypropyl-TPP + Carbon dioxide  (cytoplasm)
   Genes: Micrococcus_luteus_RIT304__.RAST.CDS.1468 and Micrococcus_luteus_RIT304__.RAST.CDS.1467
   MetaNetX MNXR75110

7. LPAMMPT, EC 1.2.4.4
   2-Methyl-1-hydroxypropyl-TPP + lipoamide ⇌ S-(2-Methylpropanoyl)-dihydrolipoamide + Thiamine diphosphate  (cytoplasm)
   Genes: Micrococcus_luteus_RIT304__.RAST.CDS.1467 and Micrococcus_luteus_RIT304__.RAST.CDS.1468
   MetaNetX MNXR80306

8. 2-methylpropanoyl-coa[c]:enzyme N6-(dihydrolipoyl)lysine, EC 2.3.1.168
   dihydrolipoamide + isobutyryl-CoA(4-) ⇌ S-(2-Methylpropanoyl)-dihydrolipoamide + Coenzyme A  (cytoplasm)
   Genes: Micrococcus_luteus_RIT304__.RAST.CDS.1466 or Micrococcus_luteus_RIT304__.RAST.CDS.266 or Micrococcus_luteus_RIT304__.RAST.CDS.989
   MetaNetX MNXR79575

9. 3 methyl 2 oxopentanoate decarboxylase, EC 1.2.4.4
   3-methyl-2-oxopentanoate + proton + Thiamine diphosphate → 2-Methyl-1-hydroxybutyl-TPP + Carbon dioxide  (cytoplasm)
   Genes: Micrococcus_luteus_RIT304__.RAST.CDS.1468 and Micrococcus_luteus_RIT304__.RAST.CDS.1467
   MetaNetX MNXR80308

10. 4-methyl-2-oxopentanoate decarboxylase, EC 1.2.4.4
   4-methyl-2-oxopentanoate + proton + Thiamine diphosphate → 3-Methyl-1-hydroxybutyl-TPP + Carbon dioxide  (cytoplasm)
   Genes: Micrococcus_luteus_RIT304__.RAST.CDS.1468 and Micrococcus_luteus_RIT304__.RAST.CDS.1467
   MetaNetX MNXR75112

11. LPAMMBT, EC 1.2.4.4
   3-Methyl-1-hydroxybutyl-TPP + lipoamide ⇌ S-(3-Methylbutanoyl)-dihydrolipoamide + Thiamine diphosphate  (cytoplasm)
   Genes: Micrococcus_luteus_RIT304__.RAST.CDS.1468 and Micrococcus_luteus_RIT304__.RAST.CDS.1467
   MetaNetX MNXR80307

12. (S)-2-Aceto-2-hydroxybutanoate pyruvate-lyase (carboxylating), EC 2.2.1.6
   2-Oxobutanoate + Hydroxy ethyl Thiamin diphosphate ⇌ (S)-2-Aceto-2-hydroxybutanoate + Thiamine diphosphate  (cytoplasm)
   Genes: Micrococcus_luteus_RIT304__.RAST.CDS.959 and Micrococcus_luteus_RIT304__.RAST.CDS.958
   MetaNetX MNXR79679

13. pyruvatethiamin diphosphate acetaldehydetransferase, EC 2.2.1.6
   proton + Pyruvate + Thiamine diphosphate → Carbon dioxide + Hydroxy ethyl Thiamin diphosphate  (cytoplasm)
   Genes: (Micrococcus_luteus_RIT304__.RAST.CDS.958 and Micrococcus_luteus_RIT304__.RAST.CDS.959) or Micrococcus_luteus_RIT304__.RAST.CDS.1787 or (Micrococcus_luteus_RIT304__.RAST.CDS.991 and Micrococcus_luteus_RIT304__.RAST.CDS.990)
   MetaNetX MNXR73600

14. 2-Acetolactate pyruvate-lyase (carboxylating), EC 2.2.1.6
   (S)-2-Acetolactate + Thiamine diphosphate ⇌ Hydroxy ethyl Thiamin diphosphate + Pyruvate  (cytoplasm)
   Genes: Micrococcus_luteus_RIT304__.RAST.CDS.958 and Micrococcus_luteus_RIT304__.RAST.CDS.959
   MetaNetX MNXR70454

15. Lipoamide synthase, EC 1.2.4.1
   S-Acetyldihydrolipoamide + Thiamine diphosphate → Hydroxy ethyl Thiamin diphosphate + lipoamide  (cytoplasm)
   Genes: Micrococcus_luteus_RIT304__.RAST.CDS.1787 or (Micrococcus_luteus_RIT304__.RAST.CDS.991 and Micrococcus_luteus_RIT304__.RAST.CDS.990)
   MetaNetX MNXR79609

16. (S)-2-methylbutanoyl-coa[c]:acceptor 2,3-oxidoreductase, EC 1.3.8.1, 1.3.8.7, 1.3.99.12
   2-methylbutanoyl-CoA(4-) + Flavin adenine dinucleotide oxidized ⇌ 2-methylcrotonoyl-CoA(4-) + Flavin adenine dinucleotide reduced  (cytoplasm)
   Genes: Micrococcus_luteus_RIT304__.RAST.CDS.1178
   MetaNetX MNXR81481

17. 3-hydroxyisobutyryl-CoA hydrolase, EC 3.1.2.4
   (S)-3-Hydroxyisobutyryl-CoA + Water → 3-hydroxy-2-methylpropanoate + Coenzyme A + proton  (cytoplasm)
   Genes: Micrococcus_luteus_RIT304__.RAST.CDS.1179
   MetaNetX MNXR32754

18. 3 hydroxyisobutyrate dehydrogenase, EC 1.1.1.31
   3-hydroxy-2-methylpropanoate + Nicotinamide adenine dinucleotide → 2-methyl-3-oxopropanoate + proton + Nicotinamide adenine dinucleotide - reduced  (cytoplasm)
   Genes: Micrococcus_luteus_RIT304__.RAST.CDS.1181 or Micrococcus_luteus_RIT304__.RAST.CDS.280 or Micrococcus_luteus_RIT304__.RAST.CDS.2045 or Micrococcus_luteus_RIT304__.RAST.CDS.103
   MetaNetX MNXR2960

19. methylmalonate-semialdehyde dehydrogenase, EC 1.2.1.27
   2-methyl-3-oxopropanoate + Coenzyme A + Nicotinamide adenine dinucleotide → Carbon dioxide + Nicotinamide adenine dinucleotide - reduced + Propanoyl-CoA  (cytoplasm)
   Genes: Micrococcus_luteus_RIT304__.RAST.CDS.1182
   MetaNetX MNXR3609

20. 3-Methylbutanoyl-CoA:(acceptor) 2,3-oxidoreductase, EC 1.3.8.4
   Flavin adenine dinucleotide oxidized + Isovaleryl-CoA ⇌ 3-methylbut-2-enoyl-CoA(4-) + Flavin adenine dinucleotide reduced  (cytoplasm)
   Genes: Micrococcus_luteus_RIT304__.RAST.CDS.984
   MetaNetX MNXR81484

21. Methylcrotonyl-CoA carboxylase, EC 6.4.1.4
   3-methylbut-2-enoyl-CoA(4-) + ATP + Bicarbonate ⇌ trans-3-methylglutaconyl-CoA(5-) + ADP + proton + hydrogenphosphate  (cytoplasm)
   Genes: Micrococcus_luteus_RIT304__.RAST.CDS.986 and unknown gene
   MetaNetX MNXR3438

22. dihydroxy-acid dehydratase (2,3-dihydroxy-3-methylbutanoate), EC 4.2.1.9
   (R)-2,3-Dihydroxy-3-methylbutanoate → 3-methyl-2-oxobutanoate + Water  (cytoplasm)
   Genes: Micrococcus_luteus_RIT304__.RAST.CDS.962
   MetaNetX MNXR68691

23. 3-methyl-2-oxobutanoate synthase, EC 2.3.3.13, 4.1.3.12
   3-Carboxy-3-hydroxy-4-methylpentanoate + Coenzyme A + proton ⇌ 3-methyl-2-oxobutanoate + Acetyl-CoA + Water  (cytoplasm)
   Genes: Micrococcus_luteus_RIT304__.RAST.CDS.29
   MetaNetX MNXR3135

24. Valine Transaminase, EC 2.6.1.42, 2.6.1.6
   2-Oxoglutarate + L-valine ⇌ 3-methyl-2-oxobutanoate + L-glutamate  (cytoplasm)
   Genes: Micrococcus_luteus_RIT304__.RAST.CDS.274
   KEGG R01214; MetaNetX MNXR96230

25. Isoleucine Transaminase, EC 2.6.1.42
   2-Oxoglutarate + L-isoleucine ⇌ 3-methyl-2-oxopentanoate + L-glutamate  (cytoplasm)
   Genes: Micrococcus_luteus_RIT304__.RAST.CDS.274
   Rhea 24804; KEGG R02199; MetaNetX MNXR96228

26. Leucine Transaminase, EC 2.6.1.42, 2.6.1.6, 2.6.1.67
   2-Oxoglutarate + L-leucine ⇌ 4-methyl-2-oxopentanoate + L-glutamate  (cytoplasm)
   Genes: Micrococcus_luteus_RIT304__.RAST.CDS.274
   Rhea 18324; KEGG R01090; MetaNetX MNXR96229

27. Dihydroxy-acid dehydratase (2,3-dihydroxy-3-methylpentanoate), EC 4.2.1.9
   (R)-2,3-Dihydroxy-3-methylpentanoate → 3-methyl-2-oxopentanoate + Water  (cytoplasm)
   Genes: Micrococcus_luteus_RIT304__.RAST.CDS.962
   MetaNetX MNXR79704

28. 2-Methylpropanoyl-coa[c]:(acceptor) 2,3-oxidoreductase, EC 1.3.8.1, 1.3.8.7, 1.3.99.12
   Flavin adenine dinucleotide oxidized + isobutyryl-CoA(4-) ⇌ 2-Methylprop-2-enoyl-CoA + Flavin adenine dinucleotide reduced  (cytoplasm)
   Genes: Micrococcus_luteus_RIT304__.RAST.CDS.1178
   MetaNetX MNXR81485

29. 3-isopropylmalate dehydrogenase (EC 1.1.1.85)
   3-Carboxy-2-hydroxy-4-methylpentanoate + Nicotinamide adenine dinucleotide ⇌ 3-Carboxy-4-methyl-2-oxopentanoate + proton + Nicotinamide adenine dinucleotide - reduced  (cytoplasm)
   Genes: Micrococcus_luteus_RIT304__.RAST.CDS.275
   MetaNetX MNXR3132

30. 2-Oxo-4-methyl-3-carboxypentanoate decarboxylation, EC 1.1.1.85
   3-Carboxy-4-methyl-2-oxopentanoate + proton → 4-methyl-2-oxopentanoate + Carbon dioxide  (cytoplasm)
   MetaNetX MNXR3962

31. 3-isopropylmalate dehydratase, EC 4.2.1.33
   3-Carboxy-2-hydroxy-4-methylpentanoate ⇌ 2-Isopropylmaleate + Water  (cytoplasm)
   Genes: Micrococcus_luteus_RIT304__.RAST.CDS.855 or Micrococcus_luteus_RIT304__.RAST.CDS.854 or (Micrococcus_luteus_RIT304__.RAST.CDS.854 and Micrococcus_luteus_RIT304__.RAST.CDS.855)
   MetaNetX MNXR3134

32. 2-isopropylmalate hydratase, EC 4.2.1.33
   2-Isopropylmaleate + Water ⇌ 3-Carboxy-3-hydroxy-4-methylpentanoate  (cytoplasm)
   Genes: Micrococcus_luteus_RIT304__.RAST.CDS.855 or Micrococcus_luteus_RIT304__.RAST.CDS.854 or (Micrococcus_luteus_RIT304__.RAST.CDS.855 and Micrococcus_luteus_RIT304__.RAST.CDS.854)
   MetaNetX MNXR3133

33. ketol-acid reductoisomerase (2,3-dihydroxy-3-methylbutanoate), EC 1.1.1.86
   (R)-2,3-Dihydroxy-3-methylbutanoate + Nicotinamide adenine dinucleotide phosphate ⇌ (S)-2-Acetolactate + proton + Nicotinamide adenine dinucleotide phosphate - reduced  (cytoplasm)
   Genes: Micrococcus_luteus_RIT304__.RAST.CDS.957
   MetaNetX MNXR69294

34. (S)-2-Acetolactate isomerase, EC 5.4.99.3, 1.1.1.86
   (S)-2-Acetolactate ⇌ 2-Oxo-3-hydroxyisovalerate  (cytoplasm)
   Genes: Micrococcus_luteus_RIT304__.RAST.CDS.957
   MetaNetX MNXR74397

35. ketol-acid reductoisomerase (2,3-dihydroxy-3-methylbutanoate), EC 1.1.1.86
   (R)-2,3-Dihydroxy-3-methylbutanoate + Nicotinamide adenine dinucleotide phosphate ⇌ 2-Oxo-3-hydroxyisovalerate + proton + Nicotinamide adenine dinucleotide phosphate - reduced  (cytoplasm)
   Genes: Micrococcus_luteus_RIT304__.RAST.CDS.957
   MetaNetX MNXR74267

36. 2-Methylacetyl-CoA thiolase, EC 2.3.1.16
   2-methylacetoacetyl-CoA(4-) + Coenzyme A → Acetyl-CoA + Propanoyl-CoA  (cytoplasm)
   Genes: Micrococcus_luteus_RIT304__.RAST.CDS.273 or Micrococcus_luteus_RIT304__.RAST.CDS.102 or Micrococcus_luteus_RIT304__.RAST.CDS.688 or Micrococcus_luteus_RIT304__.RAST.CDS.2036 or Micrococcus_luteus_RIT304__.RAST.CDS.215 or Micrococcus_luteus_RIT304__.RAST.CDS.1601
   MetaNetX MNXR342

37. methylmalonate-semialdehyde dehydrogenase (malonic semialdehyde), EC 1.2.1.27
   Coenzyme A + 3-oxopropanoate + Nicotinamide adenine dinucleotide → Acetyl-CoA + Carbon dioxide + Nicotinamide adenine dinucleotide - reduced  (cytoplasm)
   Genes: Micrococcus_luteus_RIT304__.RAST.CDS.1182
   MetaNetX MNXR3607

38. 3-oxoacid CoA-transferase (Succinyl-CoA: acetoacetate), EC 2.8.3.5
   Acetoacetate + Succinyl-CoA → Acetoacetyl-CoA + Succinate  (cytoplasm)
   Genes: Micrococcus_luteus_RIT304__.RAST.CDS.690 or Micrococcus_luteus_RIT304__.RAST.CDS.689